Organism: Aminobacterium colombiense DSM 12261, genome GCF_000025885.1 (Synergistota); 1 of 1 orthologous groups of one pathway present.

- Eda, 2-keto-3-deoxy-6-phosphogluconate aldolase (COG0800; EC 4.1.2.14): AMICO_RS08490 (WP_244392406.1, 328 aa), AMICO_RS08520 (WP_013049050.1, 220 aa)

Pathway or system: Entner-Doudoroff pathway.
